One subsystem of 16bestgem Pythium ultimum, a genome-scale metabolic model of Globisporangium ultimum: 3 reactions and 18 genes.

reaction | equation | compartment | EC | gene rule | PMID
Acetyl-CoA:acetyl-CoA C-acetyltransferase | 2 acetyl-CoA <-> acetoacetyl-CoA + coenzyme A | cytosol | - | (PYU1_T013722) or (PYU1_T011370) or (PYU1_T005713 and PYU1_T012991) or (PYU1_T011174) or (PYU1_T014816) or (PYU1_T012585) or (PYU1_T012991) or (PYU1_T005713) or (PYU1_T014179) or (PYU1_T004326) | -
(S)-3-Hydroxybutanoyl-CoA:NAD+ oxidoreductase | (S)-3-hydroxybutanoyl-CoA + NAD+ <-> acetoacetyl-CoA + NADH + H+ | cytosol | - | (PYU1_T013722) or (PYU1_T011048) or (PYU1_T005265) or (PYU1_T014816) or (PYU1_T002328) or (PYU1_T014891) or (PYU1_T008355) or (PYU1_T011487) or (PYU1_T004492) or (PYU1_T005562) or (PYU1_T012585) | -
long-chain-acyl-CoA dehydrogenase | (5Z)-tetradecenoyl-CoA + an oxidized electron-transfer flavoprotein + H+ -> (2E,5Z)-tetradecenoyl-CoA + a reduced electron-transfer flavoprotein | cytosol | - | PYU1_T002676 | -

Subsystem: oleate beta-oxidation